Organism: Chara braunii
Source: MapMan bin assignment (PLAZA 5.0)

Genes assigned to this bin (4):
CBR_g24138, CBR_g26262, CBR_g3901, CBR_g64125

MapMan bin: Multi-process regulation > pyrophosphate homeostasis > cytosolic pyrophosphatase
Identifier: 27.6.1
Parent bin: Multi-process regulation > pyrophosphate homeostasis
